N-acetylneuraminate degradation in Lachnobacterium bovis DSM 14045

Class: Amino-sugar metabolism. Proteins placed by automatic annotation (unreviewed entries).

Sub-pathway: D-fructose 6-phosphate from N-acetylneuraminate
Step 5 of 5: glucosamine-6-phosphate deaminase (EC 3.5.99.6). Genes: nagB (SAMN02910414_02006, A0A1H3LGB7)
  alpha-D-glucosamine 6-phosphate + H2O = beta-D-fructose 6-phosphate + NH4(+) [RHEA:12172]
